MapMan bin: Protein translocation > nucleus > nucleocytoplasmic transport > nuclear pore complex (NPC) > linker subcomplex
Species: Coffea canephora
Database: MapMan bin assignment (PLAZA 5.0)
Identifier: 23.5.1.1.3
Parent bin: Protein translocation > nucleus > nucleocytoplasmic transport > nuclear pore complex (NPC)
Child terms with annotated genes: Protein translocation > nucleus > nucleocytoplasmic transport > nuclear pore complex (NPC) > linker subcomplex > scaffold nucleoporin (NUP93) (1); Protein translocation > nucleus > nucleocytoplasmic transport > nuclear pore complex (NPC) > linker subcomplex > scaffold nucleoporin (NUP88) (1)

Protein translocation > nucleus > nucleocytoplasmic transport > nuclear pore complex (NPC) > linker subcomplex > scaffold nucleoporin (NUP93) (1):
- Cc06_g17870

Protein translocation > nucleus > nucleocytoplasmic transport > nuclear pore complex (NPC) > linker subcomplex > scaffold nucleoporin (NUP88) (1):
Cc02_g06620
